Propanoate metabolism in Rhizobium alamii YR540
Subsystem of EMBL GEMs Rhizobium alamii YR540, a genome-scale metabolic model of Rhizobium alamii YR540. It holds 3 reactions and 2 genes.
The model file names no subsystems; reactions are grouped by the subsystem or pathway that their identifiers have in BiGG, VMH, KEGG or MetaCyc, so a group may be only a fragment of its pathway.

1. Acetyl-CoA synthase (propionate), EC 6.2.1.17
   ATP + Coenzyme A + Propionate (n-C3:0) -> AMP + Propanoyl-CoA + Diphosphate  (cytosol)
   Genes: WP_037095300.1

2. Propionyl-CoA carboxylase, EC 6.4.1.3
   ATP + Bicarbonate + Propanoyl-CoA -> ADP + H+ + (S)-Methylmalonyl-CoA + Phosphate  (cytosol)
   Genes: WP_037102540.1

3. (S)-Methylmalonate semialdehyde:NAD+ oxidoreductase (CoA-propanoylating), EC 1.2.1.27
   Coenzyme A + Nicotinamide adenine dinucleotide + (S)-Methylmalonate semialdehyde -> CO2 + Nicotinamide adenine dinucleotide - reduced + Propanoyl-CoA  (cytosol)

Genes: WP_037095300.1, WP_037102540.1